Organism: Parviterribacteraceae bacterium J379, genome GCA_024666565.1 (Actinomycetota); 12 of 21 orthologous groups of one pathway present.

- TufA, Translation elongation factor EF-Tu, a GTPase (COG0050): LRS13_24000 (UUY03690.1, 394 aa)
- Pth, Peptidyl-tRNA hydrolase (COG0193; EC 3.1.1.29): LRS13_10120 (UUY05849.1, 192 aa)
- PrfA, Protein chain release factor RF1 (COG0216): LRS13_11845 (UUY06167.1, 351 aa)
- Efp, Translation elongation factor P (EF-P)/translation initiation factor 5A (eIF-5A) (COG0231): LRS13_18285 (UUY02622.1, 186 aa)
- Tsf, Translation elongation factor EF-Ts (COG0264): LRS13_16750 (UUY02346.1, 205 aa)
- InfC, Translation initiation factor IF-3 (COG0290): LRS13_16120 (UUY02233.1, 249 aa)
- InfA, Translation initiation factor IF-1 (COG0361): LRS13_03485 (UUY04610.1, 72 aa)
- FusA, Translation elongation factor EF-G, a GTPase (COG0480): LRS13_15755 (UUY02165.1, 692 aa), LRS13_24005 (UUY03691.1, 704 aa)
- InfB, Translation initiation factor IF-2, a GTPase (COG0532): LRS13_17565 (UUY02496.1, 773 aa)
- PrfB, Protein chain release factor PrfB (COG1186): LRS13_08975 (UUY05633.1, 137 aa), LRS13_12255 (UUY06241.1, 377 aa)
- eRF1, Peptide chain release factor 1 (eRF1) (COG1503): LRS13_08720 (UUY05585.1, 387 aa), LRS13_10755 (UUY05966.1, 372 aa)
- PrfC, Peptide chain release factor RF-3 (COG4108): LRS13_10245 (UUY05873.1, 326 aa), LRS13_10250 (UUY06405.1, 76 aa), LRS13_10255 (UUY06293.1, 139 aa)
Not found in this genome: SUI1 (COG0023), SUI2 (COG1093), GCD2 (COG1184), GCD7 (COG1601), TIF6 (COG1976), EFB1 (COG2092), SelB (COG3276), TEF1 (COG5256), GCD11 (COG5257)

Pathway or system: Translation factors.
